Pentose and glucuronate interconversions - Maribellus comscasis
KEGG pathway mcos00040
Organism: Maribellus comscasis (Prokaryotes > Bacteria > Bacteroidota > Maribellus)
Derived from the reference map by orthology, which does not show that the pathway is active here.
Class: Metabolism > Carbohydrate metabolism

Reactions:
UDP-glucose <=> UDP-glucuronate. UDP-glucose + H2O + 2 NAD+ <=> UDP-glucuronate + 2 NADH + 2 H+ (R00286, EC 1.1.1.22). Catalysed by UDPglucose 6-dehydrogenase: GM418_19015.
Xylitol <=> D-Xylulose. Xylitol + NAD+ <=> D-Xylulose + NADH + H+ (R01896, EC 1.1.1.14). Catalysed by L-iditol 2-dehydrogenase: GM418_24960, GM418_25885, GM418_31315, GM418_10495.
D-Xylulose <=> D-Xylulose 5-phosphate. ATP + D-Xylulose <=> ADP + D-Xylulose 5-phosphate (R01639, EC 2.7.1.17). Catalysed by xylulokinase: GM418_16865.
D-Glucose 1-phosphate => UDP-glucose. UTP + D-Glucose 1-phosphate <=> Diphosphate + UDP-glucose (R00289, EC 2.7.7.9). Catalysed by UTP--glucose-1-phosphate uridylyltransferase: galU (GM418_21695).
D-Glucuronate <=> D-Fructuronate (R01482, EC 5.3.1.12). Catalysed by glucuronate isomerase: uxaC (GM418_31145).
D-Galacturonate <=> D-Tagaturonate (R01983, EC 5.3.1.12). Catalysed by glucuronate isomerase: uxaC.
D-Glucuronate <=> D-Glucuronate 1-phosphate. ATP + D-Glucuronate <=> ADP + D-Glucuronate 1-phosphate (R01476, EC 2.7.1.43). Catalysed by glucuronokinase: GM418_21700.
L-Gulonate <=> D-Fructuronate. L-Gulonate + NAD+ <=> D-Fructuronate + NADH + H+ (R10848, EC 1.1.1.380). Catalysed by L-gulonate 5-dehydrogenase: GM418_31165.
3-Dehydro-L-gulonate <=> (4R,5S)-4,5,6-Trihydroxy-2,3-dioxohexanoate. 3-Dehydro-L-gulonate + NAD+ <=> (4R,5S)-4,5,6-Trihydroxy-2,3-dioxohexanoate + NADH + H+ (R02637, EC 1.1.1.130). Catalysed by 3-dehydro-L-gulonate 2-dehydrogenase: GM418_15300.
3-Dehydro-L-gulonate <=> (4R,5S)-4,5,6-Trihydroxy-2,3-dioxohexanoate. 3-Dehydro-L-gulonate + NADP+ <=> (4R,5S)-4,5,6-Trihydroxy-2,3-dioxohexanoate + NADPH + H+ (R02639, EC 1.1.1.130). Catalysed by 3-dehydro-L-gulonate 2-dehydrogenase: GM418_15300.
3-Dehydro-L-gulonate => 3-Dehydro-L-gulonate 6-phosphate. 3-Dehydro-L-gulonate + ATP <=> 3-Dehydro-L-gulonate 6-phosphate + ADP (R07127, EC 2.7.1.53). Catalysed by L-xylulokinase: GM418_25895.
L-Xylulose <=> L-Xylulose 5-phosphate. ATP + L-Xylulose <=> ADP + L-Xylulose 5-phosphate (R01901, EC 2.7.1.53). Catalysed by L-xylulokinase: GM418_25895.
L-Xylulose <=> L-Xylulose 1-phosphate. ATP + L-Xylulose <=> ADP + L-Xylulose 1-phosphate (R01902, EC 2.7.1.5). Catalysed by rhamnulokinase: rhaB (GM418_01220).
2-Dehydro-3-deoxy-D-xylonate <=> Pyruvate. 2-Dehydro-3-deoxy-D-xylonate <=> Pyruvate + Glycolaldehyde (R01782, EC 4.1.2.28). Catalysed by 2-dehydro-3-deoxy-D-pentonate aldolase: GM418_26075.
2,5-Dioxopentanoate => 2-Oxoglutarate. 2,5-Dioxopentanoate + NADP+ + H2O <=> 2-Oxoglutarate + NADPH + H+ (R00264, EC 1.2.1.26). Catalysed by 2,5-dioxopentanoate dehydrogenase: GM418_07490.
D-Xylose <=> D-Xylulose (R01432, EC 5.3.1.5). Catalysed by xylose isomerase: xylA (GM418_16860).
5-Dehydro-4-deoxy-D-glucuronate <=> (4S)-4,6-Dihydroxy-2,5-dioxohexanoate (R04383, EC 5.3.1.17). Catalysed by 4-deoxy-L-threo-5-hexosulose-uronate ketol-isomerase: kduI (GM418_03225).
4-Deoxy-L-threo-hex-4-enopyranuronate <=> 5-Dehydro-4-deoxy-D-glucuronate (R13196, EC 4.2.99.25). Catalysed by unsaturated pyranuronate lyase: GM418_01485, GM418_08010.
D-Tagaturonate <=> D-Fructuronate (R11624, EC 5.1.2.7). Catalysed by tagaturonate epimerase: GM418_31150.
D-Ribulose 5-phosphate <=> D-Xylulose 5-phosphate (R01529, EC 5.1.3.1). Catalysed by ribulose-phosphate 3-epimerase: GM418_22705.
D-Arabinose <=> D-Ribulose (R01577, EC 5.3.1.3). Catalysed by L-fucose/D-arabinose isomerase: GM418_00190.
D-Ribulose <=> D-Ribulose 5-phosphate. ATP + D-Ribulose <=> ADP + D-Ribulose 5-phosphate (R01526, EC 2.7.1.16). Catalysed by L-ribulokinase: GM418_02035, GM418_02415.
D-Ribulose 1-phosphate <=> Glycerone phosphate + Glycolaldehyde (R12696, EC 4.1.2.17). Catalysed by L-fuculose-phosphate aldolase: GM418_02250.
L-Arabinose <=> L-Ribulose (R01761, EC 5.3.1.4). Catalysed by L-arabinose isomerase: GM418_02735, GM418_07430, araA (GM418_16910).
L-Ribulose <=> L-Ribulose 5-phosphate. ATP + L-Ribulose <=> ADP + L-Ribulose 5-phosphate (R02439, EC 2.7.1.16). Catalysed by L-ribulokinase: GM418_02035, GM418_02415.
L-Ribulose 5-phosphate <=> L-Xylulose 5-phosphate (R03244, EC 5.1.3.22). Catalysed by L-ribulose-5-phosphate 3-epimerase: GM418_07235, GM418_15650.
L-Ribulose 5-phosphate <=> D-Xylulose 5-phosphate (R05850, EC 5.1.3.4). Catalysed by L-ribulose-5-phosphate 4-epimerase: araD (GM418_02040).
